MDP0000640034 targets (part 3 of 8)
Malus domestica, PlantRegMap

Method: promoter scan with the factor's binding motif, no further support

Genes with the motif in their promoter, continued:
MDP0000190071, MDP0000190112, MDP0000190181, MDP0000190208, MDP0000190237, MDP0000190247, MDP0000190265, MDP0000190275, MDP0000190284, MDP0000190306, MDP0000190319, MDP0000190335, MDP0000190336, MDP0000190347, MDP0000190369, MDP0000190460, MDP0000190473, MDP0000190479, MDP0000190488, MDP0000190496, MDP0000190504, MDP0000190530, MDP0000190547, MDP0000190560, MDP0000190623,
MDP0000190628, MDP0000190724, MDP0000190736, MDP0000190738, MDP0000190785, MDP0000190809, MDP0000190832, MDP0000190889, MDP0000190912, MDP0000190916, MDP0000190945, MDP0000191001, MDP0000191008, MDP0000191017, MDP0000191019, MDP0000191077, MDP0000191083, MDP0000191157, MDP0000191179, MDP0000191216, MDP0000191231, MDP0000191235, MDP0000191315, MDP0000191329, MDP0000191352,
MDP0000191358, MDP0000191385, MDP0000191386, MDP0000191404, MDP0000191460, MDP0000191472, MDP0000191488, MDP0000191492, MDP0000191503, MDP0000191557, MDP0000191559, MDP0000191585, MDP0000191607, MDP0000191609, MDP0000191614, MDP0000191626, MDP0000191627, MDP0000191680, MDP0000191683, MDP0000191698, MDP0000191710, MDP0000191722, MDP0000191741, MDP0000191787, MDP0000191792,
MDP0000191805, MDP0000191806, MDP0000191807, MDP0000191818, MDP0000191824, MDP0000191844, MDP0000191854, MDP0000191867, MDP0000191877, MDP0000191887, MDP0000191916, MDP0000191926, MDP0000191964, MDP0000191989, MDP0000192014, MDP0000192034, MDP0000192041, MDP0000192049, MDP0000192060, MDP0000192092, MDP0000192093, MDP0000192108, MDP0000192132, MDP0000192139, MDP0000192244,
MDP0000192271, MDP0000192349, MDP0000192363, MDP0000192372, MDP0000192387, MDP0000192427, MDP0000192432, MDP0000192433, MDP0000192506, MDP0000192581, MDP0000192586, MDP0000192592, MDP0000192595, MDP0000192603, MDP0000192671, MDP0000192765, MDP0000192776, MDP0000192786, MDP0000192830, MDP0000192867, MDP0000192868, MDP0000192877, MDP0000192889, MDP0000192940, MDP0000192949,
MDP0000192967, MDP0000192979, MDP0000192997, MDP0000193004, MDP0000193012, MDP0000193031, MDP0000193040, MDP0000193056, MDP0000193145, MDP0000193151, MDP0000193157, MDP0000193159, MDP0000193167, MDP0000193176, MDP0000193181, MDP0000193206, MDP0000193216, MDP0000193231, MDP0000193288, MDP0000193309, MDP0000193325, MDP0000193338, MDP0000193393, MDP0000193415, MDP0000193447,
MDP0000193449, MDP0000193466, MDP0000193490, MDP0000193502, MDP0000193524, MDP0000193560, MDP0000193570, MDP0000193584, MDP0000193642, MDP0000193657, MDP0000193660, MDP0000193662, MDP0000193664, MDP0000193683, MDP0000193696, MDP0000193729, MDP0000193753, MDP0000193773, MDP0000193777, MDP0000193785, MDP0000193819, MDP0000193822, MDP0000193840, MDP0000193872, MDP0000193898,
MDP0000193908, MDP0000193923, MDP0000193934, MDP0000193959, MDP0000193975, MDP0000194005, MDP0000194025, MDP0000194027, MDP0000194035, MDP0000194047, MDP0000194050, MDP0000194053, MDP0000194070, MDP0000194111, MDP0000194113, MDP0000194132, MDP0000194134, MDP0000194215, MDP0000194223, MDP0000194249, MDP0000194261, MDP0000194340, MDP0000194378, MDP0000194413, MDP0000194422,
MDP0000194473, MDP0000194507, MDP0000194521, MDP0000194603, MDP0000194606, MDP0000194613, MDP0000194633, MDP0000194635, MDP0000194731, MDP0000194772, MDP0000194779, MDP0000194831, MDP0000194849, MDP0000194891, MDP0000194903, MDP0000194905, MDP0000194935, MDP0000194949, MDP0000194960, MDP0000194990, MDP0000195002, MDP0000195008, MDP0000195009, MDP0000195030, MDP0000195055,
MDP0000195063, MDP0000195071, MDP0000195089, MDP0000195090, MDP0000195091, MDP0000195095, MDP0000195122, MDP0000195139, MDP0000195225, MDP0000195257, MDP0000195285, MDP0000195309, MDP0000195318, MDP0000195381, MDP0000195385, MDP0000195409, MDP0000195428, MDP0000195432, MDP0000195462, MDP0000195467, MDP0000195559, MDP0000195577, MDP0000195578, MDP0000195579, MDP0000195584,
MDP0000195608, MDP0000195633, MDP0000195676, MDP0000195681, MDP0000195702, MDP0000195713, MDP0000195736, MDP0000195743, MDP0000195773, MDP0000195798, MDP0000195853, MDP0000195859, MDP0000195872, MDP0000195879, MDP0000195882, MDP0000195904, MDP0000195909, MDP0000195910, MDP0000195929, MDP0000195934, MDP0000195940, MDP0000195946, MDP0000195966, MDP0000195997, MDP0000196007,
MDP0000196011, MDP0000196032, MDP0000196035, MDP0000196040, MDP0000196059, MDP0000196095, MDP0000196113, MDP0000196131, MDP0000196157, MDP0000196182, MDP0000196196, MDP0000196263, MDP0000196294, MDP0000196299, MDP0000196322, MDP0000196330, MDP0000196332, MDP0000196340, MDP0000196363, MDP0000196375, MDP0000196384, MDP0000196397, MDP0000196401, MDP0000196402, MDP0000196430,
MDP0000196436, MDP0000196513, MDP0000196514, MDP0000196545, MDP0000196554, MDP0000196573, MDP0000196574, MDP0000196616, MDP0000196639, MDP0000196666, MDP0000196677, MDP0000196718, MDP0000196734, MDP0000196744, MDP0000196767, MDP0000196801, MDP0000196856, MDP0000196867, MDP0000196894, MDP0000196904, MDP0000196937, MDP0000196970, MDP0000196982, MDP0000196992, MDP0000197003,
MDP0000197021, MDP0000197025, MDP0000197035, MDP0000197045, MDP0000197049, MDP0000197068, MDP0000197069, MDP0000197091, MDP0000197092, MDP0000197195, MDP0000197199, MDP0000197283, MDP0000197292, MDP0000197338, MDP0000197361, MDP0000197398, MDP0000197415, MDP0000197427, MDP0000197433, MDP0000197454, MDP0000197455, MDP0000197460, MDP0000197462, MDP0000197469, MDP0000197483,
MDP0000197491, MDP0000197531, MDP0000197545, MDP0000197595, MDP0000197610, MDP0000197624, MDP0000197677, MDP0000197695, MDP0000197706, MDP0000197707, MDP0000197722, MDP0000197725, MDP0000197731, MDP0000197733, MDP0000197761, MDP0000197805, MDP0000197822, MDP0000197826, MDP0000197828, MDP0000197833, MDP0000197837, MDP0000197894, MDP0000197907, MDP0000197911, MDP0000197939,
MDP0000197948, MDP0000197958, MDP0000197971, MDP0000197975, MDP0000197983, MDP0000198015, MDP0000198044, MDP0000198048, MDP0000198057, MDP0000198065, MDP0000198103, MDP0000198151, MDP0000198161, MDP0000198183, MDP0000198209, MDP0000198217, MDP0000198227, MDP0000198300, MDP0000198327, MDP0000198333, MDP0000198343, MDP0000198372, MDP0000198447, MDP0000198502, MDP0000198514,
MDP0000198536, MDP0000198561, MDP0000198582, MDP0000198613, MDP0000198658, MDP0000198686, MDP0000198708, MDP0000198736, MDP0000198741, MDP0000198792, MDP0000198797, MDP0000198805, MDP0000198816, MDP0000198839, MDP0000198856, MDP0000198908, MDP0000198964, MDP0000198969, MDP0000198976, MDP0000198994, MDP0000198998, MDP0000199066, MDP0000199068, MDP0000199093, MDP0000199107,
MDP0000199145, MDP0000199150, MDP0000199179, MDP0000199193, MDP0000199198, MDP0000199202, MDP0000199257, MDP0000199266, MDP0000199273, MDP0000199305, MDP0000199309, MDP0000199325, MDP0000199331, MDP0000199345, MDP0000199358, MDP0000199381, MDP0000199385, MDP0000199411, MDP0000199422, MDP0000199467, MDP0000199494, MDP0000199516, MDP0000199531, MDP0000199532, MDP0000199598,
MDP0000199604, MDP0000199621, MDP0000199661, MDP0000199671, MDP0000199789, MDP0000199792, MDP0000199810, MDP0000199836, MDP0000199840, MDP0000199856, MDP0000199885, MDP0000199893, MDP0000199898, MDP0000199925, MDP0000199939, MDP0000199969, MDP0000200022, MDP0000200038, MDP0000200070, MDP0000200075, MDP0000200105, MDP0000200132, MDP0000200164, MDP0000200176, MDP0000200218,
MDP0000200256, MDP0000200266, MDP0000200319, MDP0000200351, MDP0000200406, MDP0000200431, MDP0000200455, MDP0000200511, MDP0000200590, MDP0000200600, MDP0000200671, MDP0000200682, MDP0000200737, MDP0000200780, MDP0000200820, MDP0000200821, MDP0000200842, MDP0000200853, MDP0000200927, MDP0000200967, MDP0000200973, MDP0000200990, MDP0000201047, MDP0000201048, MDP0000201049,
MDP0000201058, MDP0000201070, MDP0000201078, MDP0000201089, MDP0000201093, MDP0000201095, MDP0000201098, MDP0000201106, MDP0000201112, MDP0000201129, MDP0000201131, MDP0000201173, MDP0000201174, MDP0000201205, MDP0000201216, MDP0000201240, MDP0000201271, MDP0000201315, MDP0000201387, MDP0000201389, MDP0000201420, MDP0000201429, MDP0000201436, MDP0000201454, MDP0000201458,
MDP0000201462, MDP0000201481, MDP0000201485, MDP0000201502, MDP0000201510, MDP0000201530, MDP0000201554, MDP0000201559, MDP0000201578, MDP0000201582, MDP0000201595, MDP0000201636, MDP0000201642, MDP0000201653, MDP0000201682, MDP0000201701, MDP0000201708, MDP0000201743, MDP0000201747, MDP0000201766, MDP0000201801, MDP0000201802, MDP0000201845, MDP0000201854, MDP0000201862,
MDP0000201865, MDP0000201872, MDP0000201891, MDP0000201893, MDP0000201905, MDP0000201907, MDP0000201937, MDP0000201947, MDP0000201956, MDP0000201966, MDP0000201979, MDP0000201988, MDP0000202028, MDP0000202038, MDP0000202041, MDP0000202086, MDP0000202119, MDP0000202130, MDP0000202131, MDP0000202140, MDP0000202145, MDP0000202155, MDP0000202183, MDP0000202184, MDP0000202202,
MDP0000202220, MDP0000202256, MDP0000202258, MDP0000202279, MDP0000202292, MDP0000202315, MDP0000202352, MDP0000202410, MDP0000202412, MDP0000202431, MDP0000202432, MDP0000202436, MDP0000202465, MDP0000202468, MDP0000202473, MDP0000202475, MDP0000202496, MDP0000202550, MDP0000202551, MDP0000202598, MDP0000202657, MDP0000202669, MDP0000202690, MDP0000202740, MDP0000202749,
MDP0000202751, MDP0000202776, MDP0000202780, MDP0000202782, MDP0000202827, MDP0000202838, MDP0000202841, MDP0000202850, MDP0000202866, MDP0000202870, MDP0000202883, MDP0000202888, MDP0000202936, MDP0000202957, MDP0000203014, MDP0000203024, MDP0000203028, MDP0000203035, MDP0000203067, MDP0000203071, MDP0000203088, MDP0000203090, MDP0000203092, MDP0000203096, MDP0000203097,
MDP0000203108, MDP0000203128, MDP0000203178, MDP0000203185, MDP0000203189, MDP0000203218, MDP0000203230, MDP0000203256, MDP0000203274, MDP0000203278, MDP0000203318, MDP0000203319, MDP0000203352, MDP0000203358, MDP0000203359, MDP0000203391, MDP0000203443, MDP0000203462, MDP0000203472, MDP0000203495, MDP0000203531, MDP0000203591, MDP0000203594, MDP0000203626, MDP0000203661,
MDP0000203666, MDP0000203683, MDP0000203723, MDP0000203763, MDP0000203780, MDP0000203781, MDP0000203783, MDP0000203826, MDP0000203835, MDP0000203894, MDP0000203897, MDP0000203908, MDP0000203927, MDP0000203930, MDP0000203948, MDP0000203950, MDP0000203952, MDP0000203957, MDP0000203958, MDP0000204012, MDP0000204043, MDP0000204080, MDP0000204084, MDP0000204150, MDP0000204212,
MDP0000204234, MDP0000204265, MDP0000204302, MDP0000204343, MDP0000204347, MDP0000204390, MDP0000204446, MDP0000204458, MDP0000204495, MDP0000204501, MDP0000204536, MDP0000204547, MDP0000204582, MDP0000204597, MDP0000204613, MDP0000204616, MDP0000204619, MDP0000204624, MDP0000204626, MDP0000204639, MDP0000204702, MDP0000204706, MDP0000204719, MDP0000204821, MDP0000204864,
MDP0000204871, MDP0000204875, MDP0000204890, MDP0000204893, MDP0000204896, MDP0000204900, MDP0000204924, MDP0000204929, MDP0000204956, MDP0000204959, MDP0000204969, MDP0000205019, MDP0000205026, MDP0000205030, MDP0000205035, MDP0000205080, MDP0000205113, MDP0000205145, MDP0000205176, MDP0000205182, MDP0000205199, MDP0000205256, MDP0000205276, MDP0000205322, MDP0000205433,
MDP0000205434, MDP0000205497, MDP0000205540, MDP0000205578, MDP0000205601, MDP0000205620, MDP0000205657, MDP0000205660, MDP0000205684, MDP0000205695, MDP0000205760, MDP0000205768, MDP0000205772, MDP0000205780, MDP0000205784, MDP0000205786, MDP0000205797, MDP0000205823, MDP0000205846, MDP0000205850, MDP0000205873, MDP0000205889, MDP0000205904, MDP0000205928, MDP0000205955,
MDP0000205957, MDP0000206034, MDP0000206050, MDP0000206073, MDP0000206080, MDP0000206088, MDP0000206102, MDP0000206144, MDP0000206154, MDP0000206186, MDP0000206187, MDP0000206198, MDP0000206216, MDP0000206232, MDP0000206315, MDP0000206348, MDP0000206391, MDP0000206430, MDP0000206517, MDP0000206522, MDP0000206651, MDP0000206653, MDP0000206669, MDP0000206674, MDP0000206692,
MDP0000206752, MDP0000206768, MDP0000206775, MDP0000206810, MDP0000206834, MDP0000206883, MDP0000206886, MDP0000206902, MDP0000206910, MDP0000206932, MDP0000206993, MDP0000207096, MDP0000207099, MDP0000207103, MDP0000207130, MDP0000207134, MDP0000207219, MDP0000207225, MDP0000207245, MDP0000207264, MDP0000207283, MDP0000207289, MDP0000207292, MDP0000207301, MDP0000207322,
MDP0000207337, MDP0000207346, MDP0000207348, MDP0000207367, MDP0000207391, MDP0000207393, MDP0000207413, MDP0000207423, MDP0000207437, MDP0000207491, MDP0000207520, MDP0000207523, MDP0000207554, MDP0000207571, MDP0000207606, MDP0000207621, MDP0000207633, MDP0000207693, MDP0000207712, MDP0000207716, MDP0000207725, MDP0000207731, MDP0000207761, MDP0000207808, MDP0000207814,
MDP0000207828, MDP0000207831, MDP0000207838, MDP0000207858, MDP0000207888, MDP0000207889, MDP0000208022, MDP0000208028, MDP0000208065, MDP0000208069, MDP0000208092, MDP0000208105, MDP0000208148, MDP0000208152, MDP0000208161, MDP0000208167, MDP0000208171, MDP0000208173, MDP0000208201, MDP0000208202, MDP0000208213, MDP0000208285, MDP0000208322, MDP0000208334, MDP0000208337,
MDP0000208345, MDP0000208365, MDP0000208403, MDP0000208425, MDP0000208457, MDP0000208486, MDP0000208491, MDP0000208497, MDP0000208514, MDP0000208525, MDP0000208546, MDP0000208601, MDP0000208614, MDP0000208620, MDP0000208634, MDP0000208639, MDP0000208667, MDP0000208675, MDP0000208711, MDP0000208713, MDP0000208718, MDP0000208733, MDP0000208739, MDP0000208752, MDP0000208774,
MDP0000208822, MDP0000208850, MDP0000208859, MDP0000208870, MDP0000208874, MDP0000208913, MDP0000208929, MDP0000208960, MDP0000208962, MDP0000209004, MDP0000209007, MDP0000209022, MDP0000209024, MDP0000209028, MDP0000209084, MDP0000209088, MDP0000209145, MDP0000209147, MDP0000209189, MDP0000209195, MDP0000209219, MDP0000209238, MDP0000209263, MDP0000209277, MDP0000209313,
MDP0000209319, MDP0000209362, MDP0000209368, MDP0000209399, MDP0000209424, MDP0000209426, MDP0000209436, MDP0000209471, MDP0000209483, MDP0000209490, MDP0000209492, MDP0000209502, MDP0000209563, MDP0000209592, MDP0000209596, MDP0000209620, MDP0000209621, MDP0000209632, MDP0000209681, MDP0000209689, MDP0000209700, MDP0000209701, MDP0000209705, MDP0000209707, MDP0000209731,
MDP0000209739, MDP0000209761, MDP0000209819, MDP0000209843, MDP0000209844, MDP0000209845, MDP0000209873, MDP0000209890, MDP0000209900, MDP0000209919, MDP0000210007, MDP0000210022, MDP0000210023, MDP0000210032, MDP0000210048, MDP0000210064, MDP0000210087, MDP0000210166, MDP0000210251, MDP0000210254, MDP0000210267, MDP0000210279, MDP0000210333, MDP0000210335, MDP0000210353,
MDP0000210354, MDP0000210400, MDP0000210404, MDP0000210409, MDP0000210431, MDP0000210434, MDP0000210437, MDP0000210505, MDP0000210506, MDP0000210537, MDP0000210557, MDP0000210585, MDP0000210715, MDP0000210735, MDP0000210768, MDP0000210772, MDP0000210785, MDP0000210824, MDP0000210851, MDP0000210852, MDP0000210879, MDP0000210893, MDP0000210897, MDP0000210917, MDP0000210939,
MDP0000210966, MDP0000210970, MDP0000210979, MDP0000210980, MDP0000211019, MDP0000211080, MDP0000211128, MDP0000211135, MDP0000211143, MDP0000211153, MDP0000211173, MDP0000211193, MDP0000211194, MDP0000211241, MDP0000211260, MDP0000211271, MDP0000211294, MDP0000211300, MDP0000211372, MDP0000211390, MDP0000211422, MDP0000211452, MDP0000211456, MDP0000211459, MDP0000211524,
MDP0000211530, MDP0000211540, MDP0000211544, MDP0000211556, MDP0000211581, MDP0000211605, MDP0000211616, MDP0000211670, MDP0000211677, MDP0000211680, MDP0000211685, MDP0000211724, MDP0000211736, MDP0000211758, MDP0000211777, MDP0000211789, MDP0000211810, MDP0000211848, MDP0000211868, MDP0000211938, MDP0000211972, MDP0000211988, MDP0000212007, MDP0000212039, MDP0000212045,
MDP0000212068, MDP0000212077, MDP0000212085, MDP0000212091, MDP0000212156, MDP0000212160, MDP0000212167, MDP0000212174, MDP0000212194, MDP0000212251, MDP0000212263, MDP0000212313, MDP0000212336, MDP0000212359, MDP0000212372, MDP0000212405, MDP0000212434, MDP0000212441, MDP0000212442, MDP0000212459, MDP0000212472, MDP0000212502, MDP0000212529, MDP0000212543, MDP0000212563,
MDP0000212622, MDP0000212661, MDP0000212667, MDP0000212672, MDP0000212684, MDP0000212688, MDP0000212710, MDP0000212751, MDP0000212765, MDP0000212806, MDP0000212813, MDP0000212819, MDP0000212834, MDP0000212844, MDP0000212876, MDP0000212881, MDP0000212887, MDP0000212912, MDP0000212916, MDP0000212925, MDP0000212954, MDP0000212958, MDP0000212980, MDP0000213004, MDP0000213018,
MDP0000213080, MDP0000213102, MDP0000213112, MDP0000213123, MDP0000213166, MDP0000213169, MDP0000213172, MDP0000213194, MDP0000213223, MDP0000213224, MDP0000213240, MDP0000213283, MDP0000213299, MDP0000213421, MDP0000213432, MDP0000213471, MDP0000213482, MDP0000213487, MDP0000213494, MDP0000213521, MDP0000213531, MDP0000213555, MDP0000213563, MDP0000213564, MDP0000213590,
MDP0000213630, MDP0000213633, MDP0000213678, MDP0000213694, MDP0000213704, MDP0000213737, MDP0000213746, MDP0000213757, MDP0000213785, MDP0000213790, MDP0000213799, MDP0000213808, MDP0000213813, MDP0000213846, MDP0000213875, MDP0000213892, MDP0000213907, MDP0000213948, MDP0000213957, MDP0000213969, MDP0000213979, MDP0000213984, MDP0000213991, MDP0000214046, MDP0000214066,
MDP0000214093, MDP0000214139, MDP0000214160, MDP0000214165, MDP0000214169, MDP0000214200, MDP0000214250, MDP0000214252, MDP0000214259, MDP0000214281, MDP0000214285, MDP0000214313, MDP0000214334, MDP0000214339, MDP0000214352, MDP0000214365, MDP0000214366, MDP0000214380, MDP0000214384, MDP0000214401, MDP0000214413, MDP0000214481, MDP0000214483, MDP0000214489, MDP0000214537,
MDP0000214562, MDP0000214574, MDP0000214583, MDP0000214625, MDP0000214647, MDP0000214672, MDP0000214674, MDP0000214675, MDP0000214678, MDP0000214685, MDP0000214691, MDP0000214697, MDP0000214734, MDP0000214746, MDP0000214747, MDP0000214748, MDP0000214771, MDP0000214784, MDP0000214838, MDP0000214843, MDP0000214875, MDP0000214879, MDP0000214880, MDP0000214905, MDP0000214906,
MDP0000214930, MDP0000214954, MDP0000214963, MDP0000214968, MDP0000214969, MDP0000214970, MDP0000215019, MDP0000215060, MDP0000215062, MDP0000215063, MDP0000215071, MDP0000215073, MDP0000215079, MDP0000215106, MDP0000215116, MDP0000215152, MDP0000215154, MDP0000215166, MDP0000215167, MDP0000215181, MDP0000215185, MDP0000215191, MDP0000215194, MDP0000215213, MDP0000215217,
MDP0000215219, MDP0000215239, MDP0000215259, MDP0000215269, MDP0000215276, MDP0000215279, MDP0000215297, MDP0000215299, MDP0000215326, MDP0000215328, MDP0000215366, MDP0000215367, MDP0000215424, MDP0000215444, MDP0000215538, MDP0000215541, MDP0000215569, MDP0000215578, MDP0000215583, MDP0000215600, MDP0000215630, MDP0000215662, MDP0000215737, MDP0000215760, MDP0000215770,
MDP0000215777, MDP0000215801, MDP0000215811, MDP0000215831, MDP0000215847, MDP0000215896, MDP0000215904, MDP0000215925, MDP0000215933, MDP0000215942, MDP0000215984, MDP0000215990, MDP0000215992, MDP0000216026, MDP0000216039, MDP0000216052, MDP0000216053, MDP0000216055, MDP0000216060, MDP0000216080, MDP0000216167, MDP0000216168, MDP0000216173, MDP0000216180, MDP0000216208,
MDP0000216218, MDP0000216224, MDP0000216227, MDP0000216230, MDP0000216271, MDP0000216295, MDP0000216315, MDP0000216333, MDP0000216342, MDP0000216357, MDP0000216436, MDP0000216447, MDP0000216469, MDP0000216481, MDP0000216491, MDP0000216517, MDP0000216521, MDP0000216575, MDP0000216586, MDP0000216599, MDP0000216602, MDP0000216604, MDP0000216605, MDP0000216667, MDP0000216668,
MDP0000216719, MDP0000216728, MDP0000216765, MDP0000216771, MDP0000216803, MDP0000216825, MDP0000216852, MDP0000216857, MDP0000216913, MDP0000216914, MDP0000216918, MDP0000216933, MDP0000216937, MDP0000216942, MDP0000216976, MDP0000217001, MDP0000217007, MDP0000217046, MDP0000217063, MDP0000217096, MDP0000217124, MDP0000217125, MDP0000217128, MDP0000217138, MDP0000217159,
MDP0000217184, MDP0000217213, MDP0000217217, MDP0000217314, MDP0000217355, MDP0000217397, MDP0000217401, MDP0000217423, MDP0000217430, MDP0000217448, MDP0000217467, MDP0000217477, MDP0000217497, MDP0000217510, MDP0000217526, MDP0000217551, MDP0000217633, MDP0000217651, MDP0000217662, MDP0000217739, MDP0000217784, MDP0000217799, MDP0000217823, MDP0000217829, MDP0000217844,
MDP0000217851, MDP0000217860, MDP0000217885, MDP0000217945, MDP0000217952, MDP0000217964, MDP0000217973, MDP0000218020, MDP0000218041, MDP0000218088, MDP0000218090, MDP0000218126, MDP0000218141, MDP0000218166, MDP0000218191, MDP0000218204, MDP0000218227, MDP0000218232, MDP0000218244, MDP0000218246, MDP0000218248, MDP0000218282, MDP0000218284, MDP0000218305, MDP0000218313,
MDP0000218367, MDP0000218380, MDP0000218423, MDP0000218460, MDP0000218466, MDP0000218467, MDP0000218481, MDP0000218486, MDP0000218522, MDP0000218555, MDP0000218595, MDP0000218596, MDP0000218609, MDP0000218627, MDP0000218628, MDP0000218648, MDP0000218655, MDP0000218680, MDP0000218693, MDP0000218706, MDP0000218737, MDP0000218802, MDP0000218814, MDP0000218831, MDP0000218868,
MDP0000218897, MDP0000218929, MDP0000218935, MDP0000218952, MDP0000218959, MDP0000218960, MDP0000218976, MDP0000218986, MDP0000218992, MDP0000219003, MDP0000219014, MDP0000219027, MDP0000219037, MDP0000219041, MDP0000219066, MDP0000219089, MDP0000219091, MDP0000219148, MDP0000219155, MDP0000219160, MDP0000219162, MDP0000219184, MDP0000219210, MDP0000219220, MDP0000219271,
MDP0000219275, MDP0000219303, MDP0000219319, MDP0000219328, MDP0000219331, MDP0000219359, MDP0000219369, MDP0000219415, MDP0000219444, MDP0000219449, MDP0000219525, MDP0000219545, MDP0000219565, MDP0000219569, MDP0000219570, MDP0000219581, MDP0000219679, MDP0000219695, MDP0000219754, MDP0000219774, MDP0000219778, MDP0000219802, MDP0000219819, MDP0000219833, MDP0000219838,
MDP0000219893, MDP0000219970, MDP0000219994, MDP0000220008, MDP0000220009, MDP0000220038, MDP0000220129, MDP0000220131, MDP0000220138, MDP0000220141, MDP0000220160, MDP0000220163, MDP0000220168, MDP0000220190, MDP0000220199, MDP0000220246, MDP0000220264, MDP0000220272, MDP0000220328, MDP0000220347, MDP0000220356, MDP0000220414, MDP0000220419, MDP0000220447, MDP0000220501,
MDP0000220512, MDP0000220589, MDP0000220590, MDP0000220595, MDP0000220601, MDP0000220633, MDP0000220636, MDP0000220640, MDP0000220675, MDP0000220705, MDP0000220731, MDP0000220752, MDP0000220767, MDP0000220790, MDP0000220793, MDP0000220926, MDP0000220960, MDP0000220986, MDP0000220987, MDP0000221008, MDP0000221016, MDP0000221053, MDP0000221113, MDP0000221134, MDP0000221160,
MDP0000221204, MDP0000221211, MDP0000221212, MDP0000221217, MDP0000221281, MDP0000221318, MDP0000221335, MDP0000221351, MDP0000221367, MDP0000221374, MDP0000221379, MDP0000221409, MDP0000221436, MDP0000221444, MDP0000221451, MDP0000221466, MDP0000221479, MDP0000221577, MDP0000221588, MDP0000221602, MDP0000221635, MDP0000221643, MDP0000221644, MDP0000221656, MDP0000221663,
MDP0000221672, MDP0000221695, MDP0000221702, MDP0000221709, MDP0000221713, MDP0000221742, MDP0000221765, MDP0000221766, MDP0000221781, MDP0000221794, MDP0000221796, MDP0000221801, MDP0000221850, MDP0000221867, MDP0000221873, MDP0000221892, MDP0000221906, MDP0000221924, MDP0000221957, MDP0000221961, MDP0000221973, MDP0000221986, MDP0000221993, MDP0000222006, MDP0000222013,
MDP0000222020, MDP0000222089, MDP0000222098, MDP0000222113, MDP0000222159, MDP0000222170, MDP0000222184, MDP0000222202, MDP0000222238, MDP0000222251, MDP0000222269, MDP0000222283, MDP0000222300, MDP0000222318, MDP0000222384, MDP0000222399, MDP0000222403, MDP0000222413, MDP0000222416, MDP0000222430, MDP0000222434, MDP0000222443, MDP0000222450, MDP0000222463, MDP0000222474,
MDP0000222503, MDP0000222511, MDP0000222576, MDP0000222602, MDP0000222627, MDP0000222668, MDP0000222713, MDP0000222720, MDP0000222749, MDP0000222804, MDP0000222814, MDP0000222913, MDP0000222924, MDP0000222925, MDP0000222966, MDP0000223003, MDP0000223010, MDP0000223028, MDP0000223032, MDP0000223082, MDP0000223091, MDP0000223216, MDP0000223219, MDP0000223220, MDP0000223241,
MDP0000223258, MDP0000223324, MDP0000223338, MDP0000223397, MDP0000223440, MDP0000223447, MDP0000223538, MDP0000223540, MDP0000223546, MDP0000223580, MDP0000223609, MDP0000223658, MDP0000223673, MDP0000223691, MDP0000223735, MDP0000223771, MDP0000223828, MDP0000223843, MDP0000223875, MDP0000223878, MDP0000223879, MDP0000223885, MDP0000223888, MDP0000223932, MDP0000223968,
MDP0000223969, MDP0000224003, MDP0000224022, MDP0000224046, MDP0000224062, MDP0000224068, MDP0000224073, MDP0000224093, MDP0000224103, MDP0000224116, MDP0000224150, MDP0000224162, MDP0000224169, MDP0000224209, MDP0000224219, MDP0000224242, MDP0000224255, MDP0000224266, MDP0000224272, MDP0000224277, MDP0000224327, MDP0000224390, MDP0000224397, MDP0000224441, MDP0000224544,
MDP0000224586, MDP0000224606, MDP0000224607, MDP0000224616, MDP0000224635, MDP0000224653, MDP0000224661, MDP0000224677, MDP0000224712, MDP0000224741, MDP0000224754, MDP0000224773, MDP0000224810, MDP0000224892, MDP0000224902, MDP0000224925, MDP0000224930, MDP0000224974, MDP0000225024, MDP0000225027, MDP0000225033, MDP0000225038, MDP0000225072, MDP0000225132, MDP0000225159,
MDP0000225180, MDP0000225209, MDP0000225231, MDP0000225236, MDP0000225299, MDP0000225301, MDP0000225313, MDP0000225318, MDP0000225326, MDP0000225338, MDP0000225357, MDP0000225376, MDP0000225393, MDP0000225400, MDP0000225403, MDP0000225404, MDP0000225416, MDP0000225450, MDP0000225482, MDP0000225485, MDP0000225491, MDP0000225502, MDP0000225509, MDP0000225523, MDP0000225543,
MDP0000225544, MDP0000225575, MDP0000225588, MDP0000225595, MDP0000225663, MDP0000225680, MDP0000225748, MDP0000225808, MDP0000225809, MDP0000225825, MDP0000225842, MDP0000225910, MDP0000225941, MDP0000225961, MDP0000225964, MDP0000225965, MDP0000225975, MDP0000225980, MDP0000225995, MDP0000226019, MDP0000226062, MDP0000226082, MDP0000226083, MDP0000226087, MDP0000226096,
MDP0000226104, MDP0000226115, MDP0000226161, MDP0000226181, MDP0000226188, MDP0000226193, MDP0000226202, MDP0000226215, MDP0000226231, MDP0000226252, MDP0000226279, MDP0000226302, MDP0000226326, MDP0000226339, MDP0000226405, MDP0000226434, MDP0000226472, MDP0000226530, MDP0000226637, MDP0000226651, MDP0000226667, MDP0000226675, MDP0000226678, MDP0000226734, MDP0000226775,
MDP0000226793, MDP0000226799, MDP0000226817, MDP0000226879, MDP0000226935, MDP0000226962, MDP0000226967, MDP0000226971, MDP0000227011, MDP0000227031, MDP0000227084, MDP0000227119, MDP0000227147, MDP0000227174, MDP0000227206, MDP0000227211, MDP0000227235, MDP0000227277, MDP0000227287, MDP0000227346, MDP0000227393, MDP0000227455, MDP0000227461, MDP0000227504, MDP0000227516,
MDP0000227547, MDP0000227588, MDP0000227598, MDP0000227657, MDP0000227665, MDP0000227742, MDP0000227818, MDP0000227830, MDP0000227882, MDP0000227911, MDP0000227955, MDP0000228054, MDP0000228070, MDP0000228072, MDP0000228118, MDP0000228176, MDP0000228255, MDP0000228257, MDP0000228273, MDP0000228282, MDP0000228302, MDP0000228328, MDP0000228337, MDP0000228367, MDP0000228370,
MDP0000228375, MDP0000228397, MDP0000228398, MDP0000228456, MDP0000228472, MDP0000228505, MDP0000228522, MDP0000228595, MDP0000228607, MDP0000228625, MDP0000228671, MDP0000228686, MDP0000228692, MDP0000228711, MDP0000228719, MDP0000228750, MDP0000228752, MDP0000228799, MDP0000228800, MDP0000228815, MDP0000228831, MDP0000228832, MDP0000228839, MDP0000228849, MDP0000228855,
MDP0000228862, MDP0000228874, MDP0000228898, MDP0000228914, MDP0000228983, MDP0000229001, MDP0000229007, MDP0000229128, MDP0000229222, MDP0000229237, MDP0000229238, MDP0000229275, MDP0000229313, MDP0000229344, MDP0000229368, MDP0000229370, MDP0000229381, MDP0000229391, MDP0000229392, MDP0000229405, MDP0000229414, MDP0000229435, MDP0000229469, MDP0000229484, MDP0000229518,
MDP0000229527, MDP0000229544, MDP0000229587, MDP0000229611, MDP0000229641, MDP0000229726, MDP0000229741, MDP0000229742, MDP0000229755, MDP0000229760, MDP0000229815, MDP0000229828, MDP0000229843, MDP0000229861, MDP0000229885, MDP0000229894, MDP0000229908, MDP0000229941, MDP0000229958, MDP0000230005, MDP0000230018, MDP0000230022, MDP0000230078, MDP0000230088, MDP0000230093
